Pathway: Other glycan degradation - Sceloporus undulatus (fence lizard)
KEGG pathway sund00511
Organism: Sceloporus undulatus (fence lizard) (Eukaryotes > Animals > Reptiles > Squamata)
Derived from the reference map by orthology, which does not show that the pathway is active here.
Class: Metabolism > Glycan biosynthesis and metabolism

## Genes
- NEU1 (121922666): sialidase-1 [K01186; EC 3.2.1.18]
- MAN2C1 (121934204): alpha-mannosidase [K01191; EC 3.2.1.24]
- MANBA (121931416): beta-mannosidase isoform X1 [K01192; EC 3.2.1.25]
- 121916116: glucosylceramidase [K01201; EC 3.2.1.45]
- 121916182: glucosylceramidase [K01201; EC 3.2.1.45]
- 121916183: glucosylceramidase [K01201; EC 3.2.1.45]
- FUCA1 (121915175): tissue alpha-L-fucosidase [K01206; EC 3.2.1.51]
- FUCA2 (121919628): plasma alpha-L-fucosidase [K01206; EC 3.2.1.51]
- ENGASE (121922782): mannosyl-glycoprotein endo-beta-N-acetylglucosaminidase [K01227; EC 3.2.1.96]
- 121920671: N4-(beta-N-acetylglucosaminyl)-L-asparaginase [K01444; EC 3.5.1.26]
- AGA (121931473): N(4)-(beta-N-acetylglucosaminyl)-L-asparaginase [K01444; EC 3.5.1.26]
- GLB1 (121934573): beta-galactosidase isoform X1 [K12309; EC 3.2.1.23]
- MAN2B1 (121921054): LOW QUALITY PROTEIN: lysosomal alpha-mannosidase [K12311; EC 3.2.1.24]
- 121926181: sialidase-3-like isoform X1 [K12357; EC 3.2.1.18]
- 121926362: sialidase-3-like isoform X1 [K12357; EC 3.2.1.18]
- NEU4 (121926456): sialidase-4 [K12357; EC 3.2.1.18]
- HEXB (121921021): LOW QUALITY PROTEIN: beta-hexosaminidase subunit beta [K12373; EC 3.2.1.52]
- HEXA (121934799): beta-hexosaminidase subunit alpha isoform X1 [K12373; EC 3.2.1.52]
- HEXD (121920867): hexosaminidase [K14459; EC 3.2.1.52]
- 121937493: hexosaminidase [K14459; EC 3.2.1.52]
- 121920722: non-lysosomal glucosylceramidase-like [K17108; EC 3.2.1.45]
